Galactose metabolism in Musa balbisiana

Class: Carbohydrate metabolism. Proteins placed by automatic annotation (unreviewed entries).

Member: UDP-glucose 4-epimerase (EC 5.1.3.2). Genes: C4D60_Mb09t00210 (A0A4S8ID22), C4D60_Mb06t23030 (A0A4S8IPZ9), C4D60_Mb05t04350 (A0A4S8JTP0), C4D60_Mb05t08660 (A0A4S8JUN9), C4D60_Mb08t27700 (A0A4S8K707)
  UDP-alpha-D-glucose = UDP-alpha-D-galactose [RHEA:22168]
Other members. Genes: C4D60_Mb11t23120 (A0A4S8J753)
